A KEGG organism pathway
Organism: Cucurbita moschata (crookneck pumpkin) (Eukaryotes > Plants > Eudicots > Cucumber family)
Genes are placed on KEGG's reference pathway by orthology. The organism may not use every step.

Reaction sequence 1 (genes listed for only part of it)
1. 1-Phosphatidyl-D-myo-inositol => (GlcNAc)1 (Ino-P)1. UDP-N-acetyl-D-glucosamine + 1-Phosphatidyl-D-myo-inositol <=> UDP + G00143 (R05916, EC 2.4.1.198). Catalysed by phosphatidylinositol N-acetylglucosaminyltransferase subunit A: 111441002; phosphatidylinositol N-acetylglucosaminyltransferase subunit H: 111450501; phosphatidylinositol N-acetylglucosaminyltransferase subunit C: 111432602; phosphatidylinositol N-acetylglucosaminyltransferase subunit Q: 111432480; phosphatidylinositol N-acetylglucosaminyltransferase subunit P: 111444886.
2. (GlcNAc)1 (Ino-P)1 => (GlcN)1 (Ino-P)1. G00143 + H2O <=> G00144 + Acetate (R05917, EC 3.5.1.89). Catalysed by N-acetylglucosaminylphosphatidylinositol deacetylase: 111429838.
3. (GlcN)1 (Ino-P)1 => (GlcN)1 (Ino(acyl)-P)1. G00144 + Palmitoyl-CoA <=> G00145 + CoA (R05918, EC 2.3.-.-). Catalysed by glucosaminylphosphatidylinositol acyltransferase: 111430814.
4. (GlcN)1 (Ino(acyl)-P)1 => (GlcN)1 (Ino(acyl)-P)1 (Man)1. Dolichyl phosphate D-mannose + G00145 <=> Dolichyl phosphate + G00146 (R05919, EC 2.4.1.-). Catalysed by GPI mannosyltransferase 1 subunit M: 111455159; GPI mannosyltransferase 1 subunit X: 111432368.
5. (GlcN)1 (Ino(acyl)-P)1 (Man)1 <=> (GlcN)1 (Ino(acyl)-P)1 (Man)2. G00146 + Dolichyl phosphate D-mannose <=> G13128 + Dolichyl phosphate (R12350, EC 2.4.1.-). Catalysed by GPI mannosyltransferase 2: 111461609.
6. (GlcN)1 (Ino(acyl)-P)1 (Man)2 <=> (GlcN)1 (Ino(acyl)-P)1 (Man)2 (EtN)1 (P)1. Reaction R12351. No gene is listed for this step.
7. (GlcN)1 (Ino(acyl)-P)1 (Man)2 (EtN)1 (P)1 => (GlcN)1 (Ino(acyl)-P)1 (Man)3 (EtN)1 (P)1. Dolichyl phosphate D-mannose + G00148 <=> Dolichyl phosphate + G00149 (R05922, EC 2.4.1.-). Catalysed by GPI mannosyltransferase 3: 111443205.
8. (GlcN)1 (Ino(acyl)-P)1 (Man)3 (EtN)1 (P)1 => (GlcN)1 (Ino(acyl)-P)1 (Man)3 (EtN)2 (P)2. Phosphatidylethanolamine + G00149 <=> 1,2-Diacyl-sn-glycerol + G13044 (R08107, EC 2.7.-.-). Catalysed by GPI ethanolamine phosphate transferase 2/3 subunit F: 111452477; GPI ethanolamine phosphate transferase 3 subunit O: 111456872.
9. (GlcN)1 (Ino(acyl)-P)1 (Man)3 (EtN)2 (P)2 => (GlcN)1 (Ino(acyl)-P)1 (Man)3 (EtN)3 (P)3. Phosphatidylethanolamine + G13044 <=> 1,2-Diacyl-sn-glycerol + G13152 (R12702, EC 2.7.-.-). Catalysed by GPI ethanolamine phosphate transferase 2/3 subunit F: 111452477; ethanolamine phosphate transferase 2 subunit G: 111463189.

Further reactions
- C22970 => C22971. C22970 + H2O <=> C22971 + Hexadecanoic acid (R13398, EC 3.-.-.-). Catalysed by GPI inositol-deacylase: 111443114.
- (GlcN)1 (Ino(acyl)-P)1 (Man)4 (EtN)1 (P)1 + Phosphatidylethanolamine => (GlcN)1 (Ino(acyl)-P)1 (Man)4 (EtN)2 (P)2. Phosphatidylethanolamine + G00140 <=> 1,2-Diacyl-sn-glycerol + G00141 (R05923, EC 2.7.-.-). Catalysed by GPI ethanolamine phosphate transferase 2/3 subunit F: 111452477; GPI ethanolamine phosphate transferase 3 subunit O: 111456872.
- (GlcN)1 (Ino(acyl)-P)1 (Man)4 (EtN)2 (P)2 + Phosphatidylethanolamine => (GlcN)1 (Ino(acyl)-P)1 (Man)4 (EtN)3 (P)3. Phosphatidylethanolamine + G00141 <=> 1,2-Diacyl-sn-glycerol + G00151 (R05924, EC 2.7.-.-). Catalysed by GPI ethanolamine phosphate transferase 2/3 subunit F: 111452477; ethanolamine phosphate transferase 2 subunit G: 111463189.
- C22972 => Hexadecanoic acid + C22966. C22972 + H2O <=> C22966 + Hexadecanoic acid (R12687, EC 3.-.-.-). Catalysed by GPI inositol-deacylase: 111443114.
- Cerotoyl-CoA + C22967 => C22968. C22967 + Cerotoyl-CoA <=> C22968 + CoA (R13397). Catalysed by membrane-bound O-acyltransferase GUP1_2: 111435204.

Other genes on the map
- 111445544: glycosylphosphatidylinositol anchor attachment 1 protein-like isoform X1 [K05289]
- 111461778: GPI-anchor transamidase subunit K [K05290]
- 111461015: GPI-anchor transamidase subunit S [K05291]
- 111455925: GPI-anchor transamidase subunit T [K05292]
- 111459680: GPI-anchor transamidase subunit U [K05293]

Name of this pathway: Glycosylphosphatidylinositol (GPI)-anchor biosynthesis - Cucurbita moschata (crookneck pumpkin)
KEGG pathway cmos00563
Class: Metabolism > Glycan biosynthesis and metabolism

Cell surface proteins can be attached to the cell membrane via the glycolipid structure called glycosylphosphatidylinositol (GPI) anchor. Hundreds of GPI-anchored proteins have been identified in many eukaryotes ranging from protozoa and fungi to mammals. All protein-linked GPI anchors share a common core structure, characterized by the substructure Man (a1-4) GlcN (a1-6) myo-inositol-1P-lipid. Biosynthesis of GPI anchors proceeds in three stages: (i) preassembly of a GPI precursor in the ER membrane, (ii) attachment of the GPI to the C-terminus of a newly synthesized protein in the lumen of the ER, and (iii) lipid remodeling and/or carbohydrate side-chain modifications in the ER and the Golgi. Defects of GPI anchor biosynthesis gene result in a genetic disorder, paroxysmal nocturnal hemoglobinuria.
